Pathway: Base excision repair - Deinococcus radiophilus
KEGG pathway drd03410
Organism: Deinococcus radiophilus (Prokaryotes > Bacteria > Deinococcota > Deinococcus)
Derived from the reference map by orthology, which does not show that the pathway is active here.
Class: Genetic Information Processing > Replication and repair

## Genes
* LMT64_01580: endonuclease III [K10773; EC 3.2.2.-, 4.2.99.18]
* nth (LMT64_06210): endonuclease III [K10773; EC 3.2.2.-, 4.2.99.18]
* LMT64_07550: endonuclease III [K10773; EC 3.2.2.-, 4.2.99.18]
* mutY (LMT64_10775): A/G-specific adenine glycosylase [K03575; EC 3.2.2.31]
* LMT64_03670: DNA-3-methyladenine glycosylase [K03652; EC 3.2.2.21]
* LMT64_04710: DNA-formamidopyrimidine glycosylase [K10563; EC 3.2.2.23, 4.2.99.18]
* LMT64_09230: DNA-3-methyladenine glycosylase [K01247; EC 3.2.2.21]
* LMT64_02910: mismatch-specific DNA-glycosylase [K03649; EC 3.2.2.28]
* LMT64_07280: uracil-DNA glycosylase [K21929; EC 3.2.2.27]
* LMT64_03510: endonuclease/exonuclease/phosphatase family protein [K01142; EC 3.1.11.2]
* polA (LMT64_04740): DNA polymerase I [K02335; EC 2.7.7.7]
* LMT64_02975: DHHA1 domain-containing protein [K07462; EC 3.1.-.-]
* ligA (LMT64_03985): NAD-dependent DNA ligase LigA [K01972; EC 6.5.1.2]
